A KEGG organism pathway
Organism: Tenacibaculum dicentrarchi (Prokaryotes > Bacteria > Bacteroidota > Tenacibaculum)
Projected from a reference pathway through KEGG orthologs, so not all of it need apply to this organism.

Reaction sequence 1 (genes listed for only part of it)
(1) Chorismate <=> Isochorismate (R01717, EC 5.4.4.2). Catalysed by isochorismate synthase: AUW17_04340.
(2) Isochorismate => 2-Succinyl-5-enolpyruvyl-6-hydroxy-3-cyclohexene-1-carboxylate. Isochorismate + 2-Oxoglutarate <=> 2-Succinyl-5-enolpyruvyl-6-hydroxy-3-cyclohexene-1-carboxylate + CO2 (R08165, EC 2.2.1.9). Catalysed by 2-succinyl-5-enolpyruvyl-6-hydroxy-3-cyclohexene-1-carboxylate synthase: AUW17_03665.
(3) 2-Succinyl-5-enolpyruvyl-6-hydroxy-3-cyclohexene-1-carboxylate => (1R,6R)-6-Hydroxy-2-succinylcyclohexa-2,4-diene-1-carboxylate. Reaction R08166. No gene is listed for this step.
(4) (1R,6R)-6-Hydroxy-2-succinylcyclohexa-2,4-diene-1-carboxylate => 2-Succinylbenzoate. Reaction R04031. No gene is listed for this step.
(5) 2-Succinylbenzoate => 2-Succinylbenzoyl-CoA. ATP + 2-Succinylbenzoate + CoA <=> AMP + Diphosphate + 2-Succinylbenzoyl-CoA (R04030, EC 6.2.1.26). Catalysed by o-succinylbenzoate---CoA ligase: AUW17_04040.
(6) 2-Succinylbenzoyl-CoA <=> 1,4-Dihydroxy-2-naphthoyl-CoA. 2-Succinylbenzoyl-CoA <=> 1,4-Dihydroxy-2-naphthoyl-CoA + H2O (R07263, EC 4.1.3.36). Catalysed by naphthoate synthase: AUW17_03680.
(7) 1,4-Dihydroxy-2-naphthoyl-CoA => 1,4-Dihydroxy-2-naphthoate. 1,4-Dihydroxy-2-naphthoyl-CoA + H2O <=> 1,4-Dihydroxy-2-naphthoate + CoA (R07262, EC 3.1.2.28). Catalysed by 1,4-dihydroxy-2-naphthoyl-CoA hydrolase: AUW17_04345.
(8) 1,4-Dihydroxy-2-naphthoate + all-trans-Polyprenyl diphosphate => Demethylmenaquinol. all-trans-Polyprenyl diphosphate + 1,4-Dihydroxy-2-naphthoate <=> Demethylmenaquinol + Diphosphate + CO2 (R10757, EC 2.5.1.74). Catalysed by 1,4-dihydroxy-2-naphthoate polyprenyltransferase: AUW17_04015.
(9) Demethylmenaquinol => Menaquinol. Demethylmenaquinol + S-Adenosyl-L-methionine <=> Menaquinol + S-Adenosyl-L-homocysteine (R09736, EC 2.1.1.163). Catalysed by demethylmenaquinone methyltransferase / 2-methoxy-6-polyprenyl-1,4-benzoquinol methylase: AUW17_01450.

Further reactions
2-Methoxy-6-all-trans-polyprenyl-1,4-benzoquinol => 5-Methoxy-2-methyl-3-(all-trans-polyprenyl)benzene-1,4-diol. S-Adenosyl-L-methionine + 2-Methoxy-6-all-trans-polyprenyl-1,4-benzoquinol <=> S-Adenosyl-L-homocysteine + 5-Methoxy-2-methyl-3-(all-trans-polyprenyl)benzene-1,4-diol (R09737, EC 2.1.1.201). Catalysed by demethylmenaquinone methyltransferase / 2-methoxy-6-polyprenyl-1,4-benzoquinol methylase: AUW17_01450.
Phylloquinone => Phylloquinol. Phylloquinone + NADH + H+ <=> Phylloquinol + NAD+ (R03816, EC 1.6.5.2). Catalysed by NAD(P)H dehydrogenase (quinone): AUW17_07015.
Menaquinone => Menaquinol. Menaquinone + H+ + NADH <=> Menaquinol + NAD+ (R02964, EC 1.6.5.2). Catalysed by NAD(P)H dehydrogenase (quinone): AUW17_07015.
3-(4-Hydroxyphenyl)pyruvate => Homogentisate. 3-(4-Hydroxyphenyl)pyruvate + Oxygen <=> Homogentisate + CO2 (R02521, EC 1.13.11.27). Catalysed by 4-hydroxyphenylpyruvate dioxygenase: AUW17_00610.
2-Polyprenyl-6-methoxy-1,4-benzoquinone + S-Adenosyl-L-methionine <=> 2-Polyprenyl-3-methyl-6-methoxy-1,4-benzoquinone + S-Adenosyl-L-homocysteine (R08774). Catalysed by demethylmenaquinone methyltransferase / 2-methoxy-6-polyprenyl-1,4-benzoquinol methylase: AUW17_01450.

Compounds on the reference map, across all species
L-Tyrosine; 4-Hydroxybenzoate; p-Coumaroyl-CoA; Chorismate; Geranyl diphosphate; Geranylgeranyl diphosphate; Ubiquinol; trans-Cinnamate; Homogentisate; 4-Coumarate; Menaquinone; Isochorismate; 3-(4-Hydroxyphenyl)pyruvate; Phylloquinone; alpha-Tocopherol; gamma-Tocopherol; 2-Succinylbenzoate; 4-Hydroxybenzoyl-CoA; 2-Succinylbenzoyl-CoA; Phylloquinol; 1,4-Dihydroxy-2-naphthoate; (R)-3-(4-Hydroxyphenyl)lactate; 4-(beta-D-Glucosyloxy)benzoate; all-trans-Nonaprenyl diphosphate; Phytyl diphosphate; 2-Polyprenylphenol; (1R,6R)-6-Hydroxy-2-succinylcyclohexa-2,4-diene-1-carboxylate; Menaquinol; all-trans-Polyprenyl diphosphate; 4-Hydroxy-3-polyprenylbenzoate; Vitamin K1 epoxide; Spirodilactone; Geranylhydroquinone; 2-Phytyl-1,4-naphthoquinone; delta-Tocopherol; beta-Tocopherol; alpha-Tocotrienol; beta-Tocotrienol; gamma-Tocotrienol; delta-Tocotrienol; 1,4-Dihydroxy-2-naphthoyl-CoA; 2-Methyl-6-phytylquinol; 2,3-Dimethyl-5-phytylquinol; 2-Succinyl-5-enolpyruvyl-6-hydroxy-3-cyclohexene-1-carboxylate; Plastoquinol-9; Futalosine; Dehypoxanthine futalosine; Cyclic dehypoxanthine futalosine; 1,4-Dihydroxy-6-naphthoate; Shikonin; 2-Polyprenyl-6-hydroxyphenol; 2-Polyprenyl-6-methoxyphenol; 3,4-Dihydroxy-5-polyprenylbenzoate; 3-Methoxy-4-hydroxy-5-polyprenylbenzoate; 2-Methyl-6-solanyl-1,4-benzoquinol; Geranyl-hydroxybenzoate; 3''-Hydroxy-geranylhydroquinone; Deoxyshikonin; Dihydroechinofuran; Dihydroshikonofuran; Demethylmenaquinol; 2-Methoxy-6-all-trans-polyprenyl-1,4-benzoquinol; 5-Methoxy-2-methyl-3-(all-trans-polyprenyl)benzene-1,4-diol; 2,3-Epoxymenaquinone; 6-Geranylgeranyl-2-methylbenzene-1,4-diol; 6-Geranylgeranyl-2,3-dimethylbenzene-1,4-diol; 3-[(1-Carboxyvinyl)oxy]benzoate; 6-Amino-6-deoxyfutalosine; Demethylphylloquinol; 3-Demethylubiquinol; 2-Carboxy-1,4-naphthoquinone

This pathway is Ubiquinone and other terpenoid-quinone biosynthesis - Tenacibaculum dicentrarchi.
KEGG pathway tdi00130
Class: Metabolism > Metabolism of cofactors and vitamins

Ubiquinone (UQ), also called coenzyme Q, and plastoquinone (PQ) are electron carriers in oxidative phosphorylation and photosynthesis, respectively. The quinoid nucleus of ubiquinone is derived from the shikimate pathway; 4-hydroxybenzoate is directly formed from chorismate in bacteria, while it can be formed from either chorismate or tyrosine in yeast. The following biosynthesis of terpenoid moiety involves reactions of prenylation, decarboxylation, and three hydroxylations alternating with three methylations. The order of these reactions are somewhat different between bacteria and yeast. Phylloquinone (vitamin K1), menaquinone (vitamin K2), and tocopherol (vitamin E) are fat-soluble vitamins. Phylloquinone is a compound present in all photosynthetic plants serving as a cofactor for photosystem I-mediated electron transport. Menaquinone is an obligatory component of the electron-transfer pathway in bacteria.

Related pathways
Oxidative phosphorylation; Phenylalanine, tyrosine and tryptophan biosynthesis; Terpenoid backbone biosynthesis
